Urea cycle in Poecilia reticulata

Class: Nitrogen metabolism. Proteins placed by automatic annotation (unreviewed entries).

Sub-pathway: (N(omega)-L-arginino)succinate from L-aspartate and L-citrulline
Step 1 of 1: argininosuccinate synthase (EC 6.3.4.5). Genes: ENSPREG00000015161.1 (A0A3P9PL78)
  L-citrulline + L-aspartate + ATP = 2-(N(omega)-L-arginino)succinate + AMP + diphosphate + H(+) [RHEA:10932]

Sub-pathway: L-ornithine and urea from L-arginine
Step 1 of 1: arginase (EC 3.5.3.1). Genes: ENSPREG00000009289.1 (A0A3P9NVS9), ENSPREG00000016200.1 (A0A3P9PQC2)
  L-arginine + H2O = urea + L-ornithine [RHEA:20569]

Not placed at a step:
Other members. Genes: ENSPREG00000010161.1 (A0A3P9NZR4)
